# glysoja_028914 targets

Organism: Glycine soja
Source: PlantRegMap
Method: promoter motif matches that lie in conserved elements or pass the FunTFBS conservation filter

Targets with a functional binding site (FunTFBS) (304):
glysoja_024042, glysoja_016586, glysoja_012608, glysoja_034237, glysoja_042238, glysoja_004545, glysoja_036535, glysoja_022955, glysoja_034863, glysoja_033172, glysoja_001822, glysoja_006195, glysoja_021048, glysoja_040746, glysoja_006528, glysoja_042657, glysoja_012032, glysoja_050043, glysoja_043753, glysoja_004743, glysoja_000945, glysoja_002919, glysoja_039475, glysoja_039542, glysoja_028121,
glysoja_029405, glysoja_025955, glysoja_029939, glysoja_039961, glysoja_031431, glysoja_041231, glysoja_029279, glysoja_020830, glysoja_019696, glysoja_002702, glysoja_008623, glysoja_010244, glysoja_013099, glysoja_026563, glysoja_035884, glysoja_045687, glysoja_015094, glysoja_038746, glysoja_021335, glysoja_004191, glysoja_001343, glysoja_036606, glysoja_030289, glysoja_045176, glysoja_041215,
glysoja_038496, glysoja_039225, glysoja_020472, glysoja_007663, glysoja_039486, glysoja_010129, glysoja_024517, glysoja_013591, glysoja_029841, glysoja_021186, glysoja_041242, glysoja_032318, glysoja_007557, glysoja_018182, glysoja_014924, glysoja_012223, glysoja_024849, glysoja_004648, glysoja_006347, glysoja_042705, glysoja_002172, glysoja_003528, glysoja_041906, glysoja_018133, glysoja_025831,
glysoja_046251, glysoja_010116, glysoja_032726, glysoja_018343, glysoja_041904, glysoja_004932, glysoja_006070, glysoja_034034, glysoja_014423, glysoja_031522, glysoja_009030, glysoja_039945, glysoja_026834, glysoja_001575, glysoja_040871, glysoja_036324, glysoja_008980, glysoja_006131, glysoja_030704, glysoja_028616, glysoja_040165, glysoja_032720, glysoja_004818, glysoja_014139, glysoja_013627,
glysoja_010629, glysoja_027384, glysoja_033224, glysoja_047956, glysoja_020098, glysoja_000151, glysoja_021603, glysoja_038096, glysoja_024058, glysoja_005307, glysoja_003667, glysoja_033976, glysoja_000305, glysoja_041499, glysoja_021989, glysoja_011592, glysoja_028986, glysoja_023859, glysoja_018919, glysoja_009163, glysoja_007070, glysoja_003754, glysoja_020059, glysoja_040450, glysoja_020788,
glysoja_037924, glysoja_020903, glysoja_005055, glysoja_016443, glysoja_013581, glysoja_028306, glysoja_032703, glysoja_015828, glysoja_041739, glysoja_048881, glysoja_021756, glysoja_032817, glysoja_002285, glysoja_013584, glysoja_019356, glysoja_035574, glysoja_043032, glysoja_002529, glysoja_005321, glysoja_012001, glysoja_033349, glysoja_008286, glysoja_013911, glysoja_032187, glysoja_016114,
glysoja_014680, glysoja_033462, glysoja_041303, glysoja_021285, glysoja_016434, glysoja_011867, glysoja_044424, glysoja_033343, glysoja_038172, glysoja_039532, glysoja_032220, glysoja_041033, glysoja_025475, glysoja_030043, glysoja_034632, glysoja_038173, glysoja_047569, glysoja_049501, glysoja_044851, glysoja_025107, glysoja_008186, glysoja_041694, glysoja_022440, glysoja_031389, glysoja_013030,
glysoja_020776, glysoja_019400, glysoja_041826, glysoja_035118, glysoja_014348, glysoja_037377, glysoja_026168, glysoja_006580, glysoja_036667, glysoja_028156, glysoja_029296, glysoja_023988, glysoja_036839, glysoja_013998, glysoja_024284, glysoja_042513, glysoja_004250, glysoja_017157, glysoja_035552, glysoja_038514, glysoja_009089, glysoja_023632, glysoja_045202, glysoja_036006, glysoja_040551,
glysoja_015664, glysoja_011278, glysoja_015550, glysoja_005607, glysoja_042766, glysoja_023413, glysoja_016003, glysoja_044016, glysoja_024548, glysoja_032695, glysoja_013443, glysoja_007437, glysoja_015927, glysoja_001772, glysoja_037011, glysoja_039164, glysoja_040906, glysoja_035506, glysoja_031312, glysoja_006362, glysoja_005171, glysoja_012179, glysoja_035586, glysoja_014631, glysoja_010088,
glysoja_047501, glysoja_009544, glysoja_017513, glysoja_000850, glysoja_038508, glysoja_011335, glysoja_011390, glysoja_027315, glysoja_048243, glysoja_026318, glysoja_041728, glysoja_047648, glysoja_010276, glysoja_000977, glysoja_029026, glysoja_039690, glysoja_049679, glysoja_048245, glysoja_016513, glysoja_019775, glysoja_010741, glysoja_041002, glysoja_011943, glysoja_005295, glysoja_015280,
glysoja_044962, glysoja_002040, glysoja_047179, glysoja_011854, glysoja_029175, glysoja_009669, glysoja_036716, glysoja_014422, glysoja_006621, glysoja_009949, glysoja_040423, glysoja_034321, glysoja_012519, glysoja_001775, glysoja_004245, glysoja_032557, glysoja_017372, glysoja_018757, glysoja_006539, glysoja_022831, glysoja_048217, glysoja_046857, glysoja_023109, glysoja_018913, glysoja_038099,
glysoja_010748, glysoja_010483, glysoja_013108, glysoja_000794, glysoja_015841, glysoja_005605, glysoja_035112, glysoja_040036, glysoja_018122, glysoja_030246, glysoja_006100, glysoja_040071, glysoja_045090, glysoja_017615, glysoja_031663, glysoja_032267, glysoja_029387, glysoja_045043, glysoja_034556, glysoja_020726, glysoja_025749, glysoja_009366, glysoja_012464, glysoja_024327, glysoja_046647,
glysoja_019671, glysoja_043631, glysoja_041697, glysoja_033481

Targets with a motif in a conserved element (592):
glysoja_000131, glysoja_000254, glysoja_000332, glysoja_000426, glysoja_000480, glysoja_000586, glysoja_000595, glysoja_000611, glysoja_000634, glysoja_000646, glysoja_000652, glysoja_000717, glysoja_000810, glysoja_000931, glysoja_001022, glysoja_001103, glysoja_001107, glysoja_001113, glysoja_001136, glysoja_001184, glysoja_001292, glysoja_001296, glysoja_001344, glysoja_001351, glysoja_001417,
glysoja_001465, glysoja_001707, glysoja_001712, glysoja_001863, glysoja_001878, glysoja_001903, glysoja_002006, glysoja_002050, glysoja_002210, glysoja_002256, glysoja_002308, glysoja_002323, glysoja_002344, glysoja_002369, glysoja_002379, glysoja_002554, glysoja_002604, glysoja_002655, glysoja_002690, glysoja_002711, glysoja_002721, glysoja_002913, glysoja_003009, glysoja_003040, glysoja_003084,
glysoja_003182, glysoja_003237, glysoja_003258, glysoja_003322, glysoja_003641, glysoja_003650, glysoja_003688, glysoja_003867, glysoja_003902, glysoja_003984, glysoja_004023, glysoja_004035, glysoja_004150, glysoja_004501, glysoja_004638, glysoja_004647, glysoja_004660, glysoja_004694, glysoja_004862, glysoja_004939, glysoja_004973, glysoja_005156, glysoja_005193, glysoja_005200, glysoja_005206,
glysoja_005218, glysoja_005219, glysoja_005257, glysoja_005358, glysoja_005391, glysoja_005410, glysoja_005697, glysoja_005722, glysoja_005780, glysoja_005786, glysoja_005787, glysoja_005828, glysoja_005834, glysoja_006092, glysoja_006176, glysoja_006334, glysoja_006415, glysoja_006424, glysoja_006558, glysoja_006562, glysoja_006777, glysoja_006822, glysoja_007218, glysoja_007248, glysoja_007504,
glysoja_007530, glysoja_007568, glysoja_007650, glysoja_007654, glysoja_007773, glysoja_007788, glysoja_008037, glysoja_008043, glysoja_008093, glysoja_008178, glysoja_008185, glysoja_008211, glysoja_008244, glysoja_008251, glysoja_008409, glysoja_008410, glysoja_008414, glysoja_008428, glysoja_008455, glysoja_008676, glysoja_008703, glysoja_008758, glysoja_008820, glysoja_008850, glysoja_008874,
glysoja_008948, glysoja_009115, glysoja_009121, glysoja_009135, glysoja_009145, glysoja_009155, glysoja_009189, glysoja_009190, glysoja_009425, glysoja_009453, glysoja_009465, glysoja_009516, glysoja_009521, glysoja_009552, glysoja_009597, glysoja_009846, glysoja_009986, glysoja_010006, glysoja_010114, glysoja_010134, glysoja_010158, glysoja_010183, glysoja_010247, glysoja_010277, glysoja_010631,
glysoja_010740, glysoja_010802, glysoja_010847, glysoja_011001, glysoja_011030, glysoja_011031, glysoja_011038, glysoja_011047, glysoja_011052, glysoja_011197, glysoja_011281, glysoja_011411, glysoja_011468, glysoja_011483, glysoja_011527, glysoja_011551, glysoja_011596, glysoja_011670, glysoja_011697, glysoja_011701, glysoja_011861, glysoja_012049, glysoja_012050, glysoja_012114, glysoja_012138,
glysoja_012146, glysoja_012154, glysoja_012224, glysoja_012258, glysoja_012276, glysoja_012321, glysoja_012372, glysoja_012526, glysoja_012588, glysoja_012655, glysoja_012691, glysoja_012716, glysoja_013267, glysoja_013270, glysoja_013318, glysoja_013370, glysoja_013375, glysoja_013434, glysoja_013463, glysoja_013466, glysoja_013493, glysoja_013499, glysoja_013500, glysoja_013526, glysoja_013646,
glysoja_013845, glysoja_013865, glysoja_013942, glysoja_013980, glysoja_014177, glysoja_014189, glysoja_014360, glysoja_014378, glysoja_014385, glysoja_014404, glysoja_014415, glysoja_014445, glysoja_014451, glysoja_014572, glysoja_014701, glysoja_014734, glysoja_014765, glysoja_014845, glysoja_014907, glysoja_014942, glysoja_014992, glysoja_015091, glysoja_015145, glysoja_015272, glysoja_015311,
glysoja_015347, glysoja_015448, glysoja_015461, glysoja_015522, glysoja_015539, glysoja_015544, glysoja_015632, glysoja_015888, glysoja_015897, glysoja_015938, glysoja_015993, glysoja_016036, glysoja_016042, glysoja_016074, glysoja_016110, glysoja_016194, glysoja_016214, glysoja_016231, glysoja_016461, glysoja_016463, glysoja_016643, glysoja_016808, glysoja_016826, glysoja_016866, glysoja_016888,
glysoja_016999, glysoja_017034, glysoja_017144, glysoja_017248, glysoja_017293, glysoja_017449, glysoja_017587, glysoja_017785, glysoja_017876, glysoja_017951, glysoja_018029, glysoja_018053, glysoja_018351, glysoja_018356, glysoja_018415, glysoja_018517, glysoja_018543, glysoja_018561, glysoja_018605, glysoja_018636, glysoja_018730, glysoja_018752, glysoja_018814, glysoja_018878, glysoja_018985,
glysoja_019112, glysoja_019125, glysoja_019192, glysoja_019296, glysoja_019519, glysoja_019639, glysoja_019642, glysoja_019647, glysoja_019715, glysoja_019773, glysoja_019786, glysoja_019932, glysoja_019935, glysoja_019947, glysoja_019956, glysoja_019989, glysoja_020028, glysoja_020035, glysoja_020158, glysoja_020187, glysoja_020202, glysoja_020208, glysoja_020322, glysoja_020347, glysoja_020668,
glysoja_020683, glysoja_020738, glysoja_020739, glysoja_020783, glysoja_020926, glysoja_020933, glysoja_021077, glysoja_021133, glysoja_021146, glysoja_021184, glysoja_021313, glysoja_021434, glysoja_021465, glysoja_021650, glysoja_021678, glysoja_021735, glysoja_021789, glysoja_021886, glysoja_021920, glysoja_022007, glysoja_022053, glysoja_022100, glysoja_022285, glysoja_022447, glysoja_022484,
glysoja_022506, glysoja_022588, glysoja_022590, glysoja_023027, glysoja_023365, glysoja_023475, glysoja_023479, glysoja_023551, glysoja_023682, glysoja_023766, glysoja_023814, glysoja_023855, glysoja_023964, glysoja_024108, glysoja_024125, glysoja_024134, glysoja_024148, glysoja_024213, glysoja_024234, glysoja_024485, glysoja_024504, glysoja_024707, glysoja_024978, glysoja_025003, glysoja_025253,
glysoja_025254, glysoja_025265, glysoja_025273, glysoja_025279, glysoja_025310, glysoja_025428, glysoja_025501, glysoja_025503, glysoja_025543, glysoja_025598, glysoja_025690, glysoja_025860, glysoja_025948, glysoja_026086, glysoja_026278, glysoja_026289, glysoja_026335, glysoja_026518, glysoja_026534, glysoja_026612, glysoja_026684, glysoja_026697, glysoja_026784, glysoja_026862, glysoja_026924,
glysoja_026933, glysoja_026993, glysoja_027208, glysoja_027372, glysoja_027529, glysoja_027575, glysoja_027682, glysoja_027729, glysoja_027739, glysoja_027882, glysoja_028162, glysoja_028226, glysoja_028230, glysoja_028358, glysoja_028443, glysoja_028481, glysoja_028571, glysoja_028629, glysoja_028768, glysoja_029002, glysoja_029104, glysoja_029108, glysoja_029177, glysoja_029197, glysoja_029422,
glysoja_029427, glysoja_029452, glysoja_029481, glysoja_029602, glysoja_029946, glysoja_030051, glysoja_030275, glysoja_030349, glysoja_030542, glysoja_030637, glysoja_030677, glysoja_030930, glysoja_031030, glysoja_031162, glysoja_031220, glysoja_031350, glysoja_031365, glysoja_031367, glysoja_031439, glysoja_031511, glysoja_031540, glysoja_031547, glysoja_031754, glysoja_031798, glysoja_032008,
glysoja_032111, glysoja_032113, glysoja_032147, glysoja_032411, glysoja_032540, glysoja_032654, glysoja_032701, glysoja_032751, glysoja_032864, glysoja_032886, glysoja_032965, glysoja_033016, glysoja_033094, glysoja_033201, glysoja_033209, glysoja_033345, glysoja_033505, glysoja_033798, glysoja_033881, glysoja_034002, glysoja_034111, glysoja_034213, glysoja_034292, glysoja_034349, glysoja_034446,
glysoja_034455, glysoja_034528, glysoja_034550, glysoja_034633, glysoja_034659, glysoja_034734, glysoja_034744, glysoja_034815, glysoja_034829, glysoja_034845, glysoja_034886, glysoja_035084, glysoja_035272, glysoja_035273, glysoja_035308, glysoja_035534, glysoja_035554, glysoja_035558, glysoja_035638, glysoja_035749, glysoja_035781, glysoja_035865, glysoja_035922, glysoja_035935, glysoja_035947,
glysoja_036007, glysoja_036059, glysoja_036109, glysoja_036208, glysoja_036267, glysoja_036378, glysoja_036491, glysoja_036539, glysoja_036787, glysoja_036840, glysoja_036849, glysoja_036870, glysoja_036877, glysoja_037537, glysoja_037545, glysoja_037586, glysoja_037701, glysoja_037714, glysoja_038063, glysoja_038147, glysoja_038285, glysoja_038551, glysoja_038710, glysoja_039126, glysoja_039275,
glysoja_039437, glysoja_039454, glysoja_039519, glysoja_039562, glysoja_039579, glysoja_039876, glysoja_039966, glysoja_039967, glysoja_040064, glysoja_040105, glysoja_040168, glysoja_040396, glysoja_040497, glysoja_040780, glysoja_040798, glysoja_040981, glysoja_041001, glysoja_041113, glysoja_041114, glysoja_041152, glysoja_041165, glysoja_041184, glysoja_041348, glysoja_041425, glysoja_041576,
glysoja_041651, glysoja_041657, glysoja_041801, glysoja_041865, glysoja_042044, glysoja_042112, glysoja_042181, glysoja_042185, glysoja_042296, glysoja_042299, glysoja_042311, glysoja_042372, glysoja_042378, glysoja_042508, glysoja_042739, glysoja_043185, glysoja_043247, glysoja_043438, glysoja_043643, glysoja_043674, glysoja_043739, glysoja_043893, glysoja_044130, glysoja_044152, glysoja_044193,
glysoja_044305, glysoja_044324, glysoja_044445, glysoja_044865, glysoja_044950, glysoja_045197, glysoja_045235, glysoja_045327, glysoja_045374, glysoja_045384, glysoja_045668, glysoja_045831, glysoja_046061, glysoja_046385, glysoja_046389, glysoja_046494, glysoja_046516, glysoja_046522, glysoja_046560, glysoja_046700, glysoja_046706, glysoja_047269, glysoja_047301, glysoja_047332, glysoja_047602,
glysoja_047724, glysoja_047892, glysoja_047903, glysoja_048293, glysoja_048440, glysoja_048467, glysoja_048515, glysoja_048539, glysoja_048815, glysoja_048917, glysoja_049080, glysoja_049188, glysoja_049481, glysoja_049579, glysoja_049735, glysoja_050119, glysoja_050183
